A KEGG organism pathway
Organism: Delftia acidovorans (Prokaryotes > Bacteria > Betaproteobacteria > Delftia)
Derived from the reference map by orthology, which does not show that the pathway is active here.

Reactions
- 4-Maleylacetoacetate <=> 4-Fumarylacetoacetate (R03181, EC 5.2.1.2). Catalysed by maleylacetoacetate isomerase: Daci_3597.
- 4-Fumarylacetoacetate => Fumarate + Acetoacetate. Acetoacetate + Fumarate <=> 4-Fumarylacetoacetate + H2O (R01364, EC 3.7.1.2). Catalysed by fumarylacetoacetase: Daci_2036; fumarylacetoacetate (FAA) hydrolase: Daci_1126.
- Acrylamide => Acrylic acid. Acrylic acid + Ammonia <=> Acrylamide + H2O (R05551, EC 3.5.1.4). Catalysed by amidase: Daci_2827, Daci_3641, Daci_5308.
- Phenylacetaldehyde => Phenylacetic acid. Phenylacetaldehyde + NAD+ + H2O <=> Phenylacetic acid + NADH + H+ (R02536, EC 1.2.1.39). Catalysed by phenylacetaldehyde dehydrogenase: Daci_3350.
- 2-Phenylacetamide => Phenylacetic acid. 2-Phenylacetamide + H2O <=> Phenylacetic acid + Ammonia (R02540, EC 3.5.1.4). Catalysed by amidase: Daci_2827, Daci_3641, Daci_5308.

The pathway described above: Styrene degradation - Delftia acidovorans
KEGG pathway dac00643
Class: Metabolism > Xenobiotics biodegradation and metabolism
